A KEGG organism pathway
Organism: Micrococcus luteus (Prokaryotes > Bacteria > Actinomycetota > Micrococcus)
The steps and any description are KEGG's general ones. This genome's genes are matched to them by orthology.

Reaction sequence 1
1) L-Glutamate => N-Acetyl-L-glutamate. Acetyl-CoA + L-Glutamate <=> CoA + N-Acetyl-L-glutamate (R00259, EC 2.3.1.1). Catalysed by amino-acid N-acetyltransferase: Mlut_01560; glutamate N-acetyltransferase / amino-acid N-acetyltransferase: Mlut_14410.
2) N-Acetyl-L-glutamate => N-Acetyl-L-glutamate 5-phosphate. ATP + N-Acetyl-L-glutamate <=> ADP + N-Acetyl-L-glutamate 5-phosphate (R02649, EC 2.7.2.8). Catalysed by acetylglutamate kinase: Mlut_14400.
3) N-Acetyl-L-glutamate 5-phosphate => N-Acetyl-L-glutamate 5-semialdehyde. N-Acetyl-L-glutamate 5-semialdehyde + Orthophosphate + NADP+ <=> N-Acetyl-L-glutamate 5-phosphate + NADPH + H+ (R03443, EC 1.2.1.38). Catalysed by N-acetyl-gamma-glutamyl-phosphate reductase: Mlut_14420.
4) N-Acetyl-L-glutamate 5-semialdehyde => N-Acetylornithine. N-Acetylornithine + 2-Oxoglutarate <=> N-Acetyl-L-glutamate 5-semialdehyde + L-Glutamate (R02283, EC 2.6.1.11). Catalysed by acetylornithine/N-succinyldiaminopimelate aminotransferase: Mlut_14390.
5) N-Acetylornithine <=> L-Ornithine. N-Acetylornithine + L-Glutamate <=> L-Ornithine + N-Acetyl-L-glutamate (R02282, EC 2.3.1.35). Catalysed by glutamate N-acetyltransferase / amino-acid N-acetyltransferase: Mlut_14410.

Reaction sequence 2
1) Carbamoyl phosphate + L-Ornithine => L-Citrulline. Carbamoyl phosphate + L-Ornithine <=> Orthophosphate + L-Citrulline (R01398, EC 2.1.3.3). Catalysed by ornithine carbamoyltransferase: Mlut_14380.
2) L-Citrulline + L-Aspartate => N-(L-Arginino)succinate. ATP + L-Citrulline + L-Aspartate <=> AMP + Diphosphate + N-(L-Arginino)succinate (R01954, EC 6.3.4.5). Catalysed by argininosuccinate synthase: Mlut_14340.
3) N-(L-Arginino)succinate => L-Arginine + Fumarate. N-(L-Arginino)succinate <=> Fumarate + L-Arginine (R01086, EC 4.3.2.1). Catalysed by argininosuccinate lyase: Mlut_14330.

Reaction sequence 3 (genes listed for only part of it)
1) Ammonia => L-Glutamine. ATP + L-Glutamate + Ammonia <=> ADP + Orthophosphate + L-Glutamine (R00253, EC 6.3.1.2). Catalysed by glutamine synthetase: Mlut_13400, Mlut_13430.
2) L-Glutamine => Carbamoyl phosphate. 2 ATP + L-Glutamine + HCO3- + H2O <=> 2 ADP + Orthophosphate + L-Glutamate + Carbamoyl phosphate (R00575, EC 6.3.5.5). Catalysed by carbamoyl-phosphate synthase large subunit: Mlut_12580; carbamoyl-phosphate synthase small subunit: Mlut_12590.
3) Carbamoyl phosphate => L-Citrulline. Reaction R01398 (Mlut_14380), as in step 1 of reaction sequence 2.
4) L-Citrulline => N-(L-Arginino)succinate. Reaction R01954 (Mlut_14340), as in step 2 of reaction sequence 2.
5) N-(L-Arginino)succinate => L-Arginine. Reaction R01086 (Mlut_14330), as in step 3 of reaction sequence 2.
6) L-Arginine => CO2 + Ammonia. Reaction R13308. No gene is listed for this step.

Further reactions
L-Glutamate <=> Ammonia. L-Glutamate + NAD+ + H2O <=> 2-Oxoglutarate + Ammonia + NADH + H+ (R00243, EC 1.4.1.3). Catalysed by glutamate dehydrogenase (NAD(P)+): Mlut_00880.
L-Glutamate <=> Ammonia. L-Glutamate + NADP+ + H2O <=> 2-Oxoglutarate + Ammonia + NADPH + H+ (R00248, EC 1.4.1.3, 1.4.1.4). Catalysed by glutamate dehydrogenase (NAD(P)+): Mlut_00880; glutamate dehydrogenase (NADP+): Mlut_04440.
L-Glutamine => Ammonia. L-Glutamine + H2O <=> L-Glutamate + Ammonia (R00256, EC 3.5.1.2, 6.3.5.5). Catalysed by glutaminase: Mlut_04560, Mlut_22150; carbamoyl-phosphate synthase large subunit: Mlut_12580; carbamoyl-phosphate synthase small subunit: Mlut_12590; phosphoribosylformylglycinamidine synthase subunit PurQ / glutaminase: Mlut_02510.
Urea => Ammonia + HCO3-. Urea + 2 H2O <=> HCO3- + 2 Ammonia (R13420, EC 3.5.1.5). Catalysed by urease subunit alpha: Mlut_03440; urease subunit beta: Mlut_03430; urease subunit gamma: Mlut_03420.
2-Oxoglutarate => L-Glutamate. L-Alanine + 2-Oxoglutarate <=> Pyruvate + L-Glutamate (R00258, EC 2.6.1.2). Catalysed by alanine-synthesizing transaminase: Mlut_16360.
2-Oxoglutarate => L-Glutamate. L-Aspartate + 2-Oxoglutarate <=> Oxaloacetate + L-Glutamate (R00355, EC 2.6.1.1). Catalysed by aspartate aminotransferase: Mlut_17330.

This pathway is Arginine biosynthesis - Micrococcus luteus.
KEGG pathway mlu00220
Class: Metabolism > Amino acid metabolism

Modules complete in this genome
Ornithine biosynthesis, glutamate => ornithine (M00028)
Arginine biosynthesis, ornithine => arginine (M00844)
